Peptidoglycan biosynthesis in Pseudomonas fildesensis

Class: Cell wall biogenesis. Proteins placed by automatic annotation (unreviewed entries).

Member: D-alanine--D-alanine ligase (EC 6.3.2.4). Genes: ddl (ACR52_12120, A0A0J8G2T6), ddl (ACR52_10840, A0A0J8G318)
  2 D-alanine + ATP = D-alanyl-D-alanine + ADP + phosphate + H(+) [RHEA:11224]
Member: UDP-N-acetylmuramate dehydrogenase (EC 1.3.1.98). Genes: murB (ACR52_20055, A0A0J8FY76)
  UDP-N-acetyl-alpha-D-muramate + NADP(+) = UDP-N-acetyl-3-O-(1-carboxyvinyl)-alpha-D-glucosamine + NADPH + H(+) [RHEA:12248]
Member: glutamate racemase (EC 5.1.1.3). Genes: murI (ACR52_11890, A0A0J8FY45)
  L-glutamate = D-glutamate [RHEA:12813]
Member: UDP-N-acetylmuramoyl-L-alanine--D-glutamate ligase (EC 6.3.2.9). Genes: murD (ACR52_10860, A0A0J8FXN6)
  UDP-N-acetyl-alpha-D-muramoyl-L-alanine + D-glutamate + ATP = UDP-N-acetyl-alpha-D-muramoyl-L-alanyl-D-glutamate + ADP + phosphate + H(+) [RHEA:16429]
Member: UDP-N-acetylglucosamine 1-carboxyvinyltransferase (EC 2.5.1.7). Genes: murA (ACR52_11090, A0A0J8G359)
  phosphoenolpyruvate + UDP-N-acetyl-alpha-D-glucosamine = UDP-N-acetyl-3-O-(1-carboxyvinyl)-alpha-D-glucosamine + phosphate [RHEA:18681]
Member: UDP-N-acetylmuramate--L-alanine ligase (EC 6.3.2.8). Genes: murC (ACR52_10845, A0A0J8G253)
  UDP-N-acetyl-alpha-D-muramate + L-alanine + ATP = UDP-N-acetyl-alpha-D-muramoyl-L-alanine + ADP + phosphate + H(+) [RHEA:23372]
Member: UDP-N-acetylmuramoyl-L-alanyl-D-glutamate--2,6-diaminopimelate ligase (EC 6.3.2.13). Genes: murE (ACR52_10875, A0A0J8FY75)
  UDP-N-acetyl-alpha-D-muramoyl-L-alanyl-D-glutamate + meso-2,6-diaminopimelate + ATP = UDP-N-acetyl-alpha-D-muramoyl-L-alanyl-gamma-D-glutamyl-meso-2,6-diaminopimelate + ADP + phosphate + H(+) [RHEA:23676]
Member: peptidoglycan glycosyltransferase (EC 2.4.99.28). Genes: ACR52_12330 (A0A0J8FYW3), mrdB (ACR52_13180, A0A0J8G3V4), ACR52_08830 (A0A0J8G4D3), ACR52_02815 (A0A0J8G4V3), ACR52_09195 (A0A0J8G584), mtgA (ACR52_07610, A0A0J8G671), ftsW (ACR52_10855, A0A0J8ITK8)
  [GlcNAc-(1->4)-Mur2Ac(oyl-L-Ala-gamma-D-Glu-L-Lys-D-Ala-D-Ala)](n)-di-trans,octa-cis-undecaprenyl diphosphate + beta-D-GlcNAc-(1->4)-Mur2Ac(oyl-L-Ala-gamma-D-Glu-L-Lys-D-Ala-D-Ala)-di-trans,octa-cis-undecaprenyl diphosphate = [GlcNAc-(1->4)-Mur2Ac(oyl-L-Ala-gamma-D-Glu-L-Lys-D-Ala-D-Ala)](n+1)-di-trans,octa-cis-undecaprenyl diphosphate + di-trans,octa-cis-undecaprenyl diphosphate + H(+) [RHEA:23708]
Member: UDP-N-acetylmuramoyl-tripeptide--D-alanyl-D-alanine ligase (EC 6.3.2.10). Genes: murF (ACR52_10870, A0A0J8G258)
  D-alanyl-D-alanine + UDP-N-acetyl-alpha-D-muramoyl-L-alanyl-gamma-D-glutamyl-meso-2,6-diaminopimelate + ATP = UDP-N-acetyl-alpha-D-muramoyl-L-alanyl-gamma-D-glutamyl-meso-2,6-diaminopimeloyl-D-alanyl-D-alanine + ADP + phosphate + H(+) [RHEA:28374]
Member: phospho-N-acetylmuramoyl-pentapeptide-transferase (EC 2.7.8.13). Genes: mraY (ACR52_10865, A0A0J8G322)
  UDP-N-acetyl-alpha-D-muramoyl-L-alanyl-gamma-D-glutamyl-meso-2,6-diaminopimeloyl-D-alanyl-D-alanine + di-trans,octa-cis-undecaprenyl phosphate = di-trans,octa-cis-undecaprenyl diphospho-N-acetyl-alpha-D-muramoyl-L-alanyl-D-glutamyl-meso-2,6-diaminopimeloyl-D-alanyl-D-alanine + UMP [RHEA:28386]
Member: undecaprenyldiphospho-muramoylpentapeptide beta-N-acetylglucosaminyltransferase (EC 2.4.1.227). Genes: murG (ACR52_10850, A0A0J8FY69)
  di-trans,octa-cis-undecaprenyl diphospho-N-acetyl-alpha-D-muramoyl-L-alanyl-D-glutamyl-meso-2,6-diaminopimeloyl-D-alanyl-D-alanine + UDP-N-acetyl-alpha-D-glucosamine = di-trans,octa-cis-undecaprenyl diphospho-[N-acetyl-alpha-D-glucosaminyl-(1->4)]-N-acetyl-alpha-D-muramoyl-L-alanyl-D-glutamyl-meso-2,6-diaminopimeloyl-D-alanyl-D-alanine + UDP + H(+) [RHEA:31227]
Other members. Genes: mrdA (ACR52_26995, A0A0J8FQM5), ACR52_25980 (A0A0J8FR00), ACR52_21445 (A0A0J8FTG0), ACR52_13165 (A0A0J8FZE6), mrdA (ACR52_13185, A0A0J8G484), ACR52_07790 (A0A0J8G6A4), ACR52_22130 (A0A0J8INM2), ftsI (ACR52_10880, A0A0J8ITL3), murJ (ACR52_11760, A0A0J8ITZ5)
